One subsystem of EMBL GEMs Halanaerobium hydrogeniformans, a genome-scale metabolic model of Halanaerobium hydrogeniformans: 6 reactions and 3 genes.
The model file names no subsystems; reactions are grouped by the subsystem or pathway that their identifiers have in BiGG, VMH, KEGG or MetaCyc, so a group may be only a fragment of its pathway.

reaction | equation | compartment | EC | gene rule | PMID
Lysine oxygenase | L-Lysine + O2 -> CO2 + H+ + H2O + 5-Aminopentanamide | cytosol | 1.13.12.2 | - | -
APENTAMAH | H2O + 5-Aminopentanamide -> 5-Aminopentanoate + Ammonia | cytosol | 3.5.1.30 | WP_013404889.1 | -
5-aminopentanoate:2-oxoglutarate aminotransferase | 2-Oxoglutarate + 5-Aminopentanoate <-> L-Glutamate + 5-Oxopentanoate | cytosol | 2.6.1.48 | - | -
Glutarate-semialdehyde:NAD+ oxidoreductase | H2O + NAD+ + 5-Oxopentanoate -> 2 H+ + NADH + Glutarate | cytosol | 1.2.1.20 | WP_013406634.1 | -
Glutaryl-CoA synthetase | ATP + CoA + Glutarate -> ADP + Phosphate + Glutaryl-CoA | cytosol | 6.2.1.6 | WP_013404772.1 | -
Glutaryl-CoA dehydrogenase (citosol) | FAD + H+ + Glutaryl-CoA -> Crotonoyl-CoA + CO2 + FADH2 | cytosol | 1.3.99.7 | - | -

Genes: WP_013404889.1, WP_013404772.1, WP_013406634.1

Subsystem: Lysine metabolism